EMBL GEMs Nocardia tenerifensis NBRC 101015: Tyrosine metabolism
Organism: Nocardia tenerifensis NBRC 101015
7 reactions and 7 genes.
The model file names no subsystems; reactions are grouped by the subsystem or pathway that their identifiers have in BiGG, VMH, KEGG or MetaCyc, so a group may be only a fragment of its pathway.

1. 4 Hydroxyphenylpyruvateoxygen oxidoreductase (34HPPOR), EC 1.13.11.27
   3-(4-Hydroxyphenyl)pyruvate + O2 => CO2 + Homogentisate  (cytosol)
   Genes: WP_051187315.1

2. Homogentisateoxygen 1 2 oxidoreductase  decyclizing (HGNTOR), EC 1.13.11.5
   O2 + Homogentisate => H+ + 4 Maleylacetoacetate  (cytosol)
   Genes: WP_040739587.1

3. Maleylacetoacetate isomerase (MACACI), EC 5.2.1.2
   4 Maleylacetoacetate => 4 Fumarylacetoacetate  (cytosol)

4. Fumarylacetoacetase (FUMAC), EC 3.7.1.2
   H2O + 4 Fumarylacetoacetate => Acetoacetate + Fumarate + H+  (cytosol)
   Genes: WP_083894801.1

5. 5 carboxymethyl 2 hydroxymuconate delta isomerase (5CM2HMUDI), EC 5.3.3.10
   5-Carboxymethyl-2-hydroxymuconate => 5-Carboxy-2-oxohept-3-enedioate  (cytosol)

6. 2-hydroxyhepta-2,4-diene-1,7-dioate isomerase (HHDDI)
   2-Hydroxyhepta-2-4-dienedioate <=> 2-Oxohept-3-ene-1,7-dioate  (cytosol)
   Genes: WP_040740931.1 or WP_040742466.1

7. 2-oxo-hept-3-ene-1,7-dioate hydratase (OHEDH), EC 4.2.1.-
   H2O + 2-Oxohept-3-ene-1,7-dioate => 2,4-Dihydroxyhept-2-enedioate  (cytosol)
   Genes: WP_040735322.1 or WP_040735474.1

Genes: WP_051187315.1, WP_083894801.1, WP_040739587.1, WP_040740931.1, WP_040742466.1, WP_040735322.1, WP_040735474.1